Organism: Romboutsia maritimum. Proteins placed by automatic annotation (unreviewed entries).

Sub-pathway: 2-amino-4-hydroxy-6-hydroxymethyl-7,8-dihydropteridine diphosphate from 7,8-dihydroneopterin triphosphate
Step 3 of 4: dihydroneopterin aldolase (EC 4.1.2.25). Genes: folB (CHF27_000080, A0A371IVX5)
  7,8-dihydroneopterin = 6-hydroxymethyl-7,8-dihydropterin + glycolaldehyde [RHEA:10540]
Step 4 of 4: 2-amino-4-hydroxy-6-hydroxymethyldihydropteridine diphosphokinase (EC 2.7.6.3). Genes: folK (CHF27_000075, A0A371IVX0)
  6-hydroxymethyl-7,8-dihydropterin + ATP = (7,8-dihydropterin-6-yl)methyl diphosphate + AMP + H(+) [RHEA:11412]

Sub-pathway: 7,8-dihydrofolate from 2-amino-4-hydroxy-6-hydroxymethyl-7,8-dihydropteridine diphosphate and 4-aminobenzoate
Step 1 of 2: dihydropteroate synthase (EC 2.5.1.15). Genes: folP (CHF27_000085, A0A371IVX9)
  (7,8-dihydropterin-6-yl)methyl diphosphate + 4-aminobenzoate = 7,8-dihydropteroate + diphosphate [RHEA:19949]

Pathway: tetrahydrofolate biosynthesis (cofactor biosynthesis) in Romboutsia maritimum.
